Chromatin organisation > nucleosome remodeling > SWI/SNF chromatin remodeling complexes > plant-specific components > component G2481-1
Acer truncatum, MapMan bin assignment (PLAZA 5.0)

Identifier: 12.4.1.3.2
Parent bin: Chromatin organisation > nucleosome remodeling > SWI/SNF chromatin remodeling complexes > plant-specific components

Genes assigned to this bin (1):
- Atru.chr9.1295
